Organism: Anaeromicropila herbilytica. Proteins placed by automatic annotation (unreviewed entries).

Sub-pathway: glycine from L-serine
Step 1 of 1: glycine hydroxymethyltransferase (EC 2.1.2.1). Genes: glyA (bsdtb5_34210, A0A7R7ENH3)
  (6R)-5,10-methylene-5,6,7,8-tetrahydrofolate + glycine + H2O = (6S)-5,6,7,8-tetrahydrofolate + L-serine [RHEA:15481]

Pathway: glycine biosynthesis (amino-acid biosynthesis) in Anaeromicropila herbilytica.
